Pathway: Biosynthesis of vancomycin group antibiotics - Streptomyces hundungensis
KEGG pathway shun01055
Organism: Streptomyces hundungensis (Prokaryotes > Bacteria > Actinomycetota > Streptomyces)
Genes are placed on KEGG's reference pathway by orthology. The organism may not use every step.
Class: Metabolism > Metabolism of terpenoids and polyketides

## Reactions
- dTDP-glucose => dTDP-4-oxo-6-deoxy-D-glucose. dTDP-glucose <=> dTDP-4-oxo-6-deoxy-D-glucose + H2O (R06513, EC 4.2.1.46). Catalysed by dTDP-glucose 4,6-dehydratase: strE_1 (DWB77_00042), strE_2 (DWB77_01908), strE_4 (DWB77_05144).
- dTDP-4-oxo-6-deoxy-D-glucose => dTDP-3,4-dioxo-2,6-dideoxy-D-glucose. dTDP-4-oxo-6-deoxy-D-glucose <=> dTDP-3,4-dioxo-2,6-dideoxy-D-glucose + H2O (R05518, EC 4.2.1.159). Catalysed by dTDP-4-dehydro-6-deoxy-alpha-D-glucopyranose 2,3-dehydratase: DWB77_05139.
